Organism: Allium sativum
Source: MapMan bin assignment (PLAZA 5.0)

Subgroup 1 (8):
Asa8G03156 Asa1G00501 Asa8G06246 Asa6G04467 Asa4G05787 Asa6G03043 Asa0G01384 Asa0G00710

MapMan bin: External stimuli response > pathogen > defense mechanisms > defensin activities
Identifier: 26.9.3.2
Parent bin: External stimuli response > pathogen > defense mechanisms
Child terms with annotated genes: External stimuli response > pathogen > defense mechanisms > defensin activities > defensin (PDF2) (8)
